Amino acid metabolism > biosynthesis > aspartate family > aspartate-derived amino acids > methionine > L-homocysteine S-methyltransferase activities > methyl-tetrahydrofolate-dependent methionine synthase
Tripterygium wilfordii, MapMan bin assignment (PLAZA 5.0)

Identifier: 4.1.2.2.6.2.1
Parent bin: Amino acid metabolism > biosynthesis > aspartate family > aspartate-derived amino acids > methionine > L-homocysteine S-methyltransferase activities

Genes assigned to this bin (5):
TWI31G0107 TWI75G1570 TWI75G1699 TWI79G0649 TWI79G1436
